Heme O biosynthesis in Poseidonocella pacifica

Class: Porphyrin-containing compound metabolism. Proteins placed by automatic annotation (unreviewed entries).

Sub-pathway: heme O from protoheme
Step 1 of 1: heme o synthase (EC 2.5.1.141). Genes: ctaB (SAMN05421688_1211, A0A1I0WAH8)
  heme b + (2E,6E)-farnesyl diphosphate + H2O = Fe(II)-heme o + diphosphate [RHEA:28070]
